MapMan bin: Protein homeostasis > proteolysis > threonine-type peptidase activities
Species: Lupinus albus
Database: MapMan bin assignment (PLAZA 5.0)
Identifier: 19.4.4
Parent bin: Protein homeostasis > proteolysis
Child terms with annotated genes: Protein homeostasis > proteolysis > threonine-type peptidase activities > T3-class gamma-glutamyl transpeptidase (GGT) (4)

Protein homeostasis > proteolysis > threonine-type peptidase activities > T3-class gamma-glutamyl transpeptidase (GGT) (4):
Lalb_Chr24g0393981, Lalb_Chr14g0375241, Lalb_Chr14g0375231, Lalb_Chr08g0231301
